Isopentenyl diphosphate biosynthesis via DXP pathway in Robbsia andropogonis

Class: Isoprenoid biosynthesis. Proteins placed by automatic annotation (unreviewed entries).

Sub-pathway: isopentenyl diphosphate from 1-deoxy-D-xylulose 5-phosphate
Step 1 of 6: 1-deoxy-D-xylulose-5-phosphate reductoisomerase (EC 1.1.1.267). Genes: dxr (WM40_13295, A0A0F5JZE6)
  2-C-methyl-D-erythritol 4-phosphate + NADP(+) = 1-deoxy-D-xylulose 5-phosphate + NADPH + H(+) [RHEA:13717]
Step 2 of 6: 2-C-methyl-D-erythritol 4-phosphate cytidylyltransferase (EC 2.7.7.60). Genes: ispD (WM40_12895, A0A0F5JZA7)
  2-C-methyl-D-erythritol 4-phosphate + CTP + H(+) = 4-CDP-2-C-methyl-D-erythritol + diphosphate [RHEA:13429]
Step 3 of 6: 4-(cytidine 5'-diphospho)-2-C-methyl-D-erythritol kinase (EC 2.7.1.148). Genes: ipk (WM40_01110, A0A0F5K638)
  4-CDP-2-C-methyl-D-erythritol + ATP = 4-CDP-2-C-methyl-D-erythritol 2-phosphate + ADP + H(+) [RHEA:18437]
Step 4 of 6: 2-C-methyl-D-erythritol 2,4-cyclodiphosphate synthase (EC 4.6.1.12). Genes: ispF (WM40_12890, A0A0F5JZX1)
  4-CDP-2-C-methyl-D-erythritol 2-phosphate = 2-C-methyl-D-erythritol 2,4-cyclic diphosphate + CMP [RHEA:23864]
Step 5 of 6: (E)-4-hydroxy-3-methylbut-2-enyl-diphosphate synthase (flavodoxin) (EC 1.17.7.3). Genes: ispG (WM40_22935, A0A0F5JUE4)
  (2E)-4-hydroxy-3-methylbut-2-enyl diphosphate + oxidized [flavodoxin] + H2O + 2 H(+) = 2-C-methyl-D-erythritol 2,4-cyclic diphosphate + reduced [flavodoxin] [RHEA:43604]
Step 6 of 6: 4-hydroxy-3-methylbut-2-enyl diphosphate reductase (EC 1.17.7.4). Genes: ispH (WM40_16470, A0A0F5JY31)
  isopentenyl diphosphate + 2 oxidized [2Fe-2S]-[ferredoxin] + H2O = (2E)-4-hydroxy-3-methylbut-2-enyl diphosphate + 2 reduced [2Fe-2S]-[ferredoxin] + 2 H(+) [RHEA:24488]
  dimethylallyl diphosphate + 2 oxidized [2Fe-2S]-[ferredoxin] + H2O = (2E)-4-hydroxy-3-methylbut-2-enyl diphosphate + 2 reduced [2Fe-2S]-[ferredoxin] + 2 H(+) [RHEA:24825]
